Organism: Calamus simplicifolius
Source: MapMan bin assignment (PLAZA 5.0)

Genes assigned to this bin (2):
- CALSI_Maker00004740
- CALSI_Maker00041301

MapMan bin: Protein homeostasis > ubiquitin-proteasome system > ubiquitin-fold protein conjugation > Cullin-based ubiquitylation complexes > CUL4-DDB1 E3 ubiquitin ligase complexes > substrate adaptor activities > substrate adaptor (ASG2)
Identifier: 19.2.2.8.3.4.3
Parent bin: Protein homeostasis > ubiquitin-proteasome system > ubiquitin-fold protein conjugation > Cullin-based ubiquitylation complexes > CUL4-DDB1 E3 ubiquitin ligase complexes > substrate adaptor activities
